AMP biosynthesis via salvage pathway in Amycolatopsis methanolica 239

Class: Purine metabolism. Proteins placed by automatic annotation (unreviewed entries).

Sub-pathway: AMP from ADP
Step 1 of 1: adenylate kinase (EC 2.7.4.3). Genes: adk (AMETH_0675, A0A076MSI8)
  AMP + ATP = 2 ADP [RHEA:12973]

Sub-pathway: AMP from adenine
Step 1 of 1: adenine phosphoribosyltransferase (EC 2.4.2.7). Genes: apt (AMETH_2878, A0A076MW01)
  AMP + diphosphate = 5-phospho-alpha-D-ribose 1-diphosphate + adenine [RHEA:16609]
